One subsystem of EMBL GEMs Vibrio nigripulchritudo SFn1, a genome-scale metabolic model of Vibrio nigripulchritudo SFn1: 5 reactions and 3 genes.
The model file names no subsystems; reactions are grouped by the subsystem or pathway that their identifiers have in BiGG, VMH, KEGG or MetaCyc, so a group may be only a fragment of its pathway.

- H2O + 2-Methylprop-2-enoyl-CoA -> (S)-3-Hydroxyisobutyryl-CoA in the cytosol. 3-hydroxyacyl-CoA dehydratase (3-hydroxyisobutyryl-CoA) (mitochondria) (EC 4.2.1.17), no gene assigned.
- H2O + Trans-2-Methylbut-2-enoyl-CoA <-> (S)-3-Hydroxy-2-methylbutyryl-CoA in the cytosol. 2 Methylprop 2 enoyl CoA  2 Methylbut 2 enoyl CoA (EC 4.2.1.17), encoded by WP_022550112.1 or QMG91_RS08345.
- NAD+ + (S)-3-Hydroxy-2-methylbutyryl-CoA <-> H+ + NADH + 2-Methyl-3-acetoacetyl-CoA in the cytosol. 3 hydroxyacyl CoA dehydrogenase  2 Methylacetoacetyl CoA (EC 1.1.1.35), no gene assigned.
- CoA + 2-Methyl-3-acetoacetyl-CoA -> Acetyl-CoA + Propanoyl-CoA in the cytosol. 2-Methylacetyl-CoA thiolase (EC 2.3.1.9), encoded by WP_022550337.1.
- (S)-3-Methyl-2-oxopentanoate + CoA + NAD+ -> CO2 + NADH + 2-Methylbutanoyl-CoA in the cytosol. 2-oxoisovalerate dehydrogenase (acylating; 3-methyl-2-oxopentanoate) (EC 1.2.1.25), no gene assigned.

Genes: WP_022550112.1, QMG91_RS08345, WP_022550337.1

Subsystem: Valine, leucine and isoleucine degradation